# Protein homeostasis > proteolysis > cysteine-type peptidase activities > C26-class gamma-glutamyl peptidase

Organism: Oryza sativa Japonica Group
Source: MapMan bin assignment (MapMan store resource 541)

Genes assigned to this bin (3):
- LOC4328499 (gamma-glutamyl peptidase 5)
- LOC4333748 (gamma-glutamyl peptidase 3)
- LOC4347102 (gamma-glutamyl peptidase 3)

Identifier: 19.4.1.5
Parent bin: Protein homeostasis > proteolysis > cysteine-type peptidase activities
